Protein modification > glycosylation > O-linked glycosylation > serine/threonine O-linked glycosylation > O-fucosyltransferase (SPY)
Ceratophyllum demersum, MapMan bin assignment (PLAZA 5.0)

Identifier: 18.1.2.2.1
Parent bin: Protein modification > glycosylation > O-linked glycosylation > serine/threonine O-linked glycosylation

Genes assigned to this bin (1):
- CDE11G0510
